One subsystem of EMBL GEMs Anaerolinea thermophila UNI 1, a genome-scale metabolic model of Anaerolinea thermophila UNI 1: 3 reactions.
The model file names no subsystems; reactions are grouped by the subsystem or pathway that their identifiers have in BiGG, VMH, KEGG or MetaCyc, so a group may be only a fragment of its pathway.

- ATP + Coenzyme A + 4 H+ + Benzoate -> AMP + Diphosphate + Benzoyl-CoA in the cytosol. Benzoate CoA ligase (EC 6.2.1.25), no gene assigned.
- Coenzyme A + 4 H+ + O-Succinylbenzoyl-CoA <-> Succinyl-CoA + Benzoyl-CoA in the cytosol. Benzoylsuccinyl-CoA thiolase, no gene assigned.
- 4 H+ + Succinyl-CoA + Benzoate <-> Succinate + Benzoyl-CoA in the cytosol. Succinyl:benzoate CoA transferase, no gene assigned.

Subsystem: Aromatic Compound degradation